Exchange and demand reactions in Ogataea polymorpha
Subsystem of MERGEMODELS (hanpo-GEM), a genome-scale metabolic model of Ogataea polymorpha. It holds 240 reactions.

Boundary reactions, extracellular, leaves the system: (1->3)-beta-D-glucan; (R)-carnitine; (R)-lactate; (R)-mevalonate; (R)-pantothenate; (R,R)-2,3-butanediol; (S)-3-methyl-2-oxopentanoate; (S)-lactate; (S)-malate; 1-(sn-glycero-3-phospho)-1D-myo-inositol; 1-acylglycerophosphocholine; 2'-deoxyadenosine; 2'-deoxyguanosine; 2'-deoxyinosine; 2'-deoxyuridine; 2-isopropylmalate; 2-methylbutanal; 2-methylbutanol; 2-methylbutyl acetate; 2-oxoglutarate; 2-phenylethanol; 3-methylbutanal; 4-aminobenzoate; 5-aminolevulinate; 5-formyltetrahydrofolic acid; 7,8-diaminononanoate; 8-amino-7-oxononanoate; 9H-xanthine; acetaldehyde; acetate; adenine; adenosine 3',5'-bismonophosphate; adenosine; allantoate; allantoin; trehalose; alpha-D-glucosamine 6-phosphate; biotin; carbon dioxide; choline; citrate; cytidine; cytosine; D-arabinose; D-fructose; D-galactose; D-galacturonate; D-glucitol; D-mannose; D-ribose; D-xylose; decanoate; deoxycytidine; dTTP; episterol; ergosterol; ethanol; ethanolamine; ethyl acetate; fecosterol; FMN; folate; formate; fumarate; gamma-aminobutyrate; glutathione disulfide; glutathione; glycerol; L-glycine; glycolaldehyde; glyoxylate; guanine; guanosine; hexadecanal; hypoxanthine; indol-3-ylacetaldehyde; inosine; isoamyl acetate; isoamylol; isobutanol; isobutyl acetate; isobutyraldehyde; L-alanine; L-arabinitol; L-arabinose; L-arginine; L-asparagine; L-aspartate; L-cysteine; L-glucitol; L-glutamate; L-glutamine; L-histidine; L-homoserine; L-isoleucine; L-leucine; L-lysine; L-methionine; L-phenylalanine; L-proline; L-serine; L-sorbose; L-threonine; L-tryptophan; L-tyrosine; L-valine; lanosterol; laurate; maltose; myo-inositol; N,N'-diformyldityrosine; nicotinate; NMN; octanoate; ornithine; oxaloacetate; palmitate; palmitoleate; pectin; phenethyl acetate; phenylacetaldehyde; potassium; putrescine; pyridoxine; pyruvate; riboflavin; S-adenosyl-L-methionine; S-methyl-L-methionine; sn-glycero-3-phosphocholine; sodium; spermidine; spermine; stearate; succinate; sucrose; sulphite; taurine; TDP; thiamine; TMP; thymidine; tryptophol; uracil; urea; uridine; xanthosine; xylitol; zymosterol; 14-demethyllanosterol; ergosta-5,7,22,24(28)-tetraen-3beta-ol.

Boundary reactions, extracellular, leaves the system: butyrate; hexanoate; oleate; myristate; raffinose; melibiose; cysteamine; methanol; Ala-Gly; 3-oxalomalate(3-); 6-O-alpha-D-glucopyranosyl-D-fructofuranose; 5-dehydro-D-gluconate; D-tagatose; turanose; D-glucose 6-phosphate; alpha-maltotriose; D-glucose 1-phosphate; methyl alpha-D-glucopyranoside; D-Glucosamine; glycerone; Ala-Gln; Ala-Leu; Gly-Gln; Ala-His; Gly-Asn; Ala-Glu; Gly-Met; Ala-Asp; Gly-Glu; Ala-Thr; Met-Ala; L-citrulline; 2-aminobutanoate; choline phosphate; glycerol 1-phosphate; 2-phospho-D-glyceric acid; GMP; 3-phospho-serine; O-phosphonatooxy-D-serine(2-); diphosphate; triphosphate; phosphoenolpyruvate; N(omega)-phospho-L-arginine; carbamoyl phosphate; O-phosphoethanolamine; cysteamine S-phosphate; guanosine 2'-monophosphate; glycerol 2-phosphate(2-); 3'-GMP; 2-phosphoglycolate; 6-phospho-D-gluconate; D-mannose 6-phosphate; 2',3'-cyclic GMP; O(4)-phospho-L-tyrosine; O-phospho-L-threonine; 3-phosphonato-D-glycerate(3-); adenosine 2'-phosphate; 3'-AMP; 2',3'-cyclic AMP; D-mannose 1-phosphate; AMP; N(alpha)-acetyl-L-methionine; L-Methionine S-oxide; 3-sulfino-L-alanine; N-acetyl-L-cysteine; L-cysteate; 2-hydroxyethane-1-sulfonate; acetoacetate; N-acetyl-L-glutamate; UMP; CMP; thymidine 5'-monophosphate; thymidine 3'-monophosphate; cytidine 2'-phosphate; uridine 2'-phosphate; 3'-UMP; 2',3'-cyclic CMP; 2',3'-cyclic UMP.

Boundary reactions, extracellular, both ways: ammonium; D-glucose; H+; iron(2+); oxygen; phosphate; sulphate; H2O.

Boundary reactions, extracellular, closed by default: bicarbonate.

Boundary reactions, cytoplasm, leaves the system: biomass.

Boundary reactions, cytoplasm, closed by default: lipid backbone; lipid chain.